Pathway: Pentose phosphate pathway - Micromonospora halotolerans
KEGG pathway mhaw00030
Organism: Micromonospora halotolerans (Prokaryotes > Bacteria > Actinomycetota > Micromonospora)
Projected from a reference pathway through KEGG orthologs, so not all of it need apply to this organism.
Class: Metabolism > Carbohydrate metabolism

The pentose phosphate pathway is a process of glucose turnover that produces NADPH as reducing equivalents and pentoses as essential parts of nucleotides. There are two different phases in the pathway. One is irreversible oxidative phase in which glucose-6P is converted to ribulose-5P by oxidative decarboxylation, and NADPH is generated. The other is reversible non-oxidative phase in which phosphorylated sugars are interconverted to generate xylulose-5P, ribulose-5P, and ribose-5P. Phosphoribosyl pyrophosphate (PRPP) formed from ribose-5P is an activated compound used in the biosynthesis of histidine and purine/pyrimidine nucleotides. This pathway map also shows the Entner-Doudoroff pathway where 6-P-gluconate is dehydrated and then cleaved into pyruvate and glyceraldehyde-3P.

## Pentose phosphate pathway (Pentose phosphate cycle) (module M00004, complete in this genome)
(1) beta-D-Glucose 6-phosphate => D-Glucono-1,5-lactone 6-phosphate. beta-D-Glucose 6-phosphate + NADP+ <=> D-Glucono-1,5-lactone 6-phosphate + NADPH + H+ (R02736, EC 1.1.1.363, 1.1.1.49). Catalysed by glucose-6-phosphate 1-dehydrogenase: zwf (RMN56_21680). Alternatively: beta-D-Glucose 6-phosphate + NAD+ <=> D-Glucono-1,5-lactone 6-phosphate + NADH + H+ (R10907, EC 1.1.1.363). Catalysed by glucose-6-phosphate 1-dehydrogenase: zwf.
(2) D-Glucono-1,5-lactone 6-phosphate => 6-Phospho-D-gluconate. D-Glucono-1,5-lactone 6-phosphate + H2O <=> 6-Phospho-D-gluconate (R02035, EC 3.1.1.31). Catalysed by 6-phosphogluconolactonase: pgl (RMN56_21670); 6-phosphogluconolactonase: RMN56_17465.
(3) 6-Phospho-D-gluconate => D-Ribulose 5-phosphate. 6-Phospho-D-gluconate + NADP+ <=> D-Ribulose 5-phosphate + CO2 + NADPH + H+ (R01528, EC 1.1.1.44). Catalysed by 6-phosphogluconate dehydrogenase: gnd (RMN56_11675), gndA (RMN56_18590). Alternatively: 6-Phospho-D-gluconate + NAD+ <=> D-Ribulose 5-phosphate + CO2 + NADH + H+ (R10221, EC 1.1.1.343). Catalysed by 6-phosphogluconate dehydrogenase: gnd, gndA.
(4) D-Ribulose 5-phosphate <=> D-Xylulose 5-phosphate (R01529, EC 5.1.3.1). Catalysed by ribulose-phosphate 3-epimerase: rpe (RMN56_00260).
(5) From the product of step 3: D-Ribulose 5-phosphate <=> D-Ribose 5-phosphate. D-Ribose 5-phosphate <=> D-Ribulose 5-phosphate (R01056, EC 5.3.1.6). Catalysed by ribose 5-phosphate isomerase B: RMN56_18060.
(6) D-Ribose 5-phosphate + D-Xylulose 5-phosphate <=> Sedoheptulose 7-phosphate + D-Glyceraldehyde 3-phosphate. Sedoheptulose 7-phosphate + D-Glyceraldehyde 3-phosphate <=> D-Ribose 5-phosphate + D-Xylulose 5-phosphate (R01641, EC 2.2.1.1). Catalysed by transketolase: RMN56_12425, RMN56_12430, tkt (RMN56_21695), RMN56_26025.
(7) Sedoheptulose 7-phosphate + D-Glyceraldehyde 3-phosphate <=> D-Erythrose 4-phosphate + D-Fructose 6-phosphate (R08575, EC 2.2.1.2). Catalysed by transaldolase: tal (RMN56_21690).
(8) D-Erythrose 4-phosphate + D-Xylulose 5-phosphate <=> D-Fructose 6-phosphate + D-Glyceraldehyde 3-phosphate. D-Fructose 6-phosphate + D-Glyceraldehyde 3-phosphate <=> D-Erythrose 4-phosphate + D-Xylulose 5-phosphate (R01067, EC 2.2.1.1). Catalysed by transketolase: RMN56_12425, RMN56_12430, tkt, RMN56_26025.
(9) D-Fructose 6-phosphate <=> alpha-D-Glucose 6-phosphate. alpha-D-Glucose 6-phosphate <=> D-Fructose 6-phosphate (R13199, EC 5.3.1.9). Catalysed by glucose-6-phosphate isomerase: RMN56_21685, pgi (RMN56_23795); glucose/mannose-6-phosphate isomerase: RMN56_06635.
(10) alpha-D-Glucose 6-phosphate <=> beta-D-Glucose 6-phosphate (R02739, EC 5.3.1.9). Catalysed by glucose-6-phosphate isomerase: RMN56_21685, pgi; glucose/mannose-6-phosphate isomerase: RMN56_06635.

## Formaldehyde assimilation, ribulose monophosphate pathway (module M00345, partly present)
(1) D-Ribulose 5-phosphate + Formaldehyde <=> D-arabino-Hex-3-ulose 6-phosphate. Reaction R05338. No gene is listed for this step.
(2) D-arabino-Hex-3-ulose 6-phosphate <=> D-Fructose 6-phosphate. Reaction R05339. No gene is listed for this step.
(3) D-Fructose 6-phosphate => D-Fructose 1,6-bisphosphate. ATP + D-Fructose 6-phosphate <=> ADP + D-Fructose 1,6-bisphosphate (R00756, EC 2.7.1.11). Catalysed by ATP-dependent phosphofructokinase / diphosphate-dependent phosphofructokinase: RMN56_20465.
(4) D-Fructose 1,6-bisphosphate <=> D-Glyceraldehyde 3-phosphate. D-Fructose 1,6-bisphosphate <=> Glycerone phosphate + D-Glyceraldehyde 3-phosphate (R01068, EC 4.1.2.13). Catalysed by fructose-bisphosphate aldolase, class II: fbaA (RMN56_10770).

## Further reactions
  2-Dehydro-3-deoxy-6-phospho-D-gluconate <=> D-Glyceraldehyde 3-phosphate + Pyruvate (R05605, EC 4.1.2.14). Catalysed by 2-dehydro-3-deoxyphosphogluconate aldolase / (4S)-4-hydroxy-2-oxoglutarate aldolase: RMN56_24050, RMN56_26070.
  D-Ribose 5-phosphate <=> 5-Phospho-alpha-D-ribose 1-diphosphate. ATP + D-Ribose 5-phosphate <=> AMP + 5-Phospho-alpha-D-ribose 1-diphosphate (R01049, EC 2.7.6.1). Catalysed by ribose-phosphate pyrophosphokinase: RMN56_07910, RMN56_16520.
  2-Dehydro-3-deoxy-D-gluconate => 2-Dehydro-3-deoxy-6-phospho-D-gluconate. ATP + 2-Dehydro-3-deoxy-D-gluconate <=> ADP + 2-Dehydro-3-deoxy-6-phospho-D-gluconate (R01541, EC 2.7.1.45). Catalysed by 2-dehydro-3-deoxygluconokinase: RMN56_24045, RMN56_26075.
  D-Xylulose 5-phosphate => D-Glyceraldehyde 3-phosphate. D-Xylulose 5-phosphate + Orthophosphate <=> Acetyl phosphate + D-Glyceraldehyde 3-phosphate + H2O (R01621, EC 4.1.2.9). Catalysed by xylulose-5-phosphate/fructose-6-phosphate phosphoketolase: RMN56_02785.
  D-Fructose 6-phosphate <=> D-Fructose 1,6-bisphosphate. Diphosphate + D-Fructose 6-phosphate <=> Orthophosphate + D-Fructose 1,6-bisphosphate (R00764, EC 2.7.1.90). Catalysed by ATP-dependent phosphofructokinase / diphosphate-dependent phosphofructokinase: RMN56_20465.
  D-Fructose 1,6-bisphosphate => D-Fructose 6-phosphate. D-Fructose 1,6-bisphosphate + H2O <=> D-Fructose 6-phosphate + Orthophosphate (R00762, EC 3.1.3.11). Catalysed by fructose-1,6-bisphosphatase II: glpX (RMN56_07330).
  alpha-D-Glucose 6-phosphate <=> beta-D-Fructose 6-phosphate (R02740, EC 5.3.1.9). Catalysed by glucose-6-phosphate isomerase: RMN56_21685, pgi; glucose/mannose-6-phosphate isomerase: RMN56_06635.
  D-Gluconic acid => 6-Phospho-D-gluconate. ATP + D-Gluconic acid <=> ADP + 6-Phospho-D-gluconate (R01737, EC 2.7.1.12). Catalysed by gluconokinase: RMN56_26085; gluconokinase: RMN56_06250, RMN56_22490.
  D-Glucono-1,5-lactone => D-Gluconic acid. D-Glucono-1,5-lactone + H2O <=> D-Gluconic acid (R01519, EC 3.1.1.17). Catalysed by gluconolactonase: RMN56_08860.
  D-Ribose <=> D-Ribose 5-phosphate. ATP + D-Ribose <=> ADP + D-Ribose 5-phosphate (R01051, EC 2.7.1.15). Catalysed by ribokinase: RMN56_27780, RMN56_05195, RMN56_24780, RMN56_25870.
  alpha-D-Ribose 1-phosphate <=> D-Ribose 5-phosphate (R01057, EC 5.4.2.2). Catalysed by phosphoglucomutase: pgm (RMN56_01505).
  2-Deoxy-D-ribose 5-phosphate <=> D-Glyceraldehyde 3-phosphate. 2-Deoxy-D-ribose 5-phosphate <=> D-Glyceraldehyde 3-phosphate + Acetaldehyde (R01066, EC 4.1.2.4). Catalysed by deoxyribose-phosphate aldolase: deoC (RMN56_07635).
  Deoxyribose <=> 2-Deoxy-D-ribose 5-phosphate. 2-Deoxy-D-ribose 5-phosphate + ADP <=> Deoxyribose + ATP (R02750, EC 2.7.1.15). Catalysed by ribokinase: RMN56_27780, RMN56_05195, RMN56_24780, RMN56_25870.

## Other genes on the map
  RMN56_15035: glucose 1-dehydrogenase [K22969; EC 1.1.1.47]

## Compounds on the reference map, across all species
Pyruvate; D-Glucose; D-Fructose 6-phosphate; D-Ribose 5-phosphate; D-Glyceraldehyde 3-phosphate; 5-Phospho-alpha-D-ribose 1-diphosphate; D-Ribose; 3-Phospho-D-glycerate; D-Glucono-1,5-lactone; D-Ribulose 5-phosphate; 2-Dehydro-3-deoxy-D-gluconate; beta-D-Glucose; D-Xylulose 5-phosphate; D-Gluconic acid; D-Glycerate; D-Erythrose 4-phosphate; 6-Phospho-D-gluconate; D-Fructose 1,6-bisphosphate; D-Glyceraldehyde; alpha-D-Ribose 1-phosphate; 2-Phospho-D-glycerate; alpha-D-Glucose 6-phosphate; 2-Deoxy-D-ribose 1-phosphate; 2-Deoxy-D-ribose 5-phosphate; D-Ribose 1,5-bisphosphate; beta-D-Glucose 6-phosphate; D-Ribulose 1,5-bisphosphate; 6-Phospho-2-dehydro-D-gluconate; D-Glucono-1,5-lactone 6-phosphate; Deoxyribose; Sedoheptulose; 2-Amino-2-deoxy-D-gluconate; 2-Dehydro-3-deoxy-6-phospho-D-gluconate; Sedoheptulose 7-phosphate; D-arabino-Hex-3-ulose 6-phosphate; 2-Keto-D-gluconic acid; D-Glucosaminate-6-phosphate

## Modules complete in this genome
  Glucuronate degradation, glucuronate => pyruvate + glyceraldehyde-3P (M00061)
  Pentose phosphate pathway (Pentose phosphate cycle) (M00004)
  PRPP biosynthesis, ribose-5P => PRPP (M00005)
  Pentose phosphate pathway, oxidative phase, glucose-6P => ribulose-5P (M00006)
  Pentose phosphate pathway, non-oxidative phase, fructose-6P => ribose-5P (M00007)

## Related pathways
  Glycolysis / Gluconeogenesis; Pentose and glucuronate interconversions; Galactose metabolism; Purine metabolism; Pyrimidine metabolism; Histidine metabolism; Glyoxylate and dicarboxylate metabolism; Vitamin B6 metabolism
